# Cell wall organisation > pectin > xylogalacturonan

Organism: Physcomitrium patens
Source: MapMan bin assignment (PLAZA 5.0)

Cell wall organisation > pectin > xylogalacturonan > biosynthesis (2):
- Pp3c22_20240
- Pp3c22_20140

Identifier: 21.3.4
Parent bin: Cell wall organisation > pectin
Child terms with annotated genes: Cell wall organisation > pectin > xylogalacturonan > biosynthesis (2)
